5-phospho-alpha-D-ribose 1-diphosphate biosynthesis in Candidatus Rickettsiella viridis

Class: Metabolic intermediate biosynthesis. Proteins placed by automatic annotation (unreviewed entries).

Sub-pathway: 5-phospho-alpha-D-ribose 1-diphosphate from D-ribose 5-phosphate (route I)
Step 1 of 1: ribose-phosphate diphosphokinase (EC 2.7.6.1). Genes: prs (RVIR1_06950, A0A2Z5V422)
  D-ribose 5-phosphate + ATP = 5-phospho-alpha-D-ribose 1-diphosphate + AMP + H(+) [RHEA:15609]
